One subsystem of Aeromonas_bestiarum_S25_bc25_testmultiplegenomes (TheMEMOLab/SalmonMicrobialGenomeAtlas_SMGA), a genome-scale metabolic model of Aeromonas bestiarum: 84 reactions and 58 genes.

1. Adenylate Kinase, EC 2.7.4.3
   AMP + ATP <-> 2 ADP  (cytosol)
   Genes: Aeromonas_bestiarum_S25_bc25__testmultiplegenomes.RAST.CDS.2672

2. Adenylate Cyclase, EC 4.6.1.1
   ATP -> 3,5-cyclic AMP(1-) + Diphosphate  (cytosol)
   Genes: Aeromonas_bestiarum_S25_bc25__testmultiplegenomes.RAST.CDS.4460 or Aeromonas_bestiarum_S25_bc25__testmultiplegenomes.RAST.CDS.2448

3. 3, 5-Cyclic-Nucleotide Phosphodiesterase, EC 3.1.4.17, 3.1.4.53
   3,5-cyclic AMP(1-) + H2O -> AMP + H+  (cytosol)
   Genes: Aeromonas_bestiarum_S25_bc25__testmultiplegenomes.RAST.CDS.4292

4. ADPribose Diphosphatase, EC 3.6.1.13
   ADPribose + H2O -> AMP + 2 H+ + alpha-D-Ribose 5-phosphate  (cytosol)
   Genes: Aeromonas_bestiarum_S25_bc25__testmultiplegenomes.RAST.CDS.4294

5. Ap4A hydrolase, EC 3.6.1.41
   P(1),P(4)-bis(5-adenosyl) tetraphosphate(4-) + H2O -> 2 ADP + 2 H+  (cytosol)
   Genes: Aeromonas_bestiarum_S25_bc25__testmultiplegenomes.RAST.CDS.1100

6. 3, 5-Bisphosphate Nucleotidase, EC 3.1.3.7, 3.1.3.97
   H2O + adenosine 3,5-bismonophosphate(4-) -> AMP + phosphate  (cytosol)
   Genes: Aeromonas_bestiarum_S25_bc25__testmultiplegenomes.RAST.CDS.718 or Aeromonas_bestiarum_S25_bc25__testmultiplegenomes.RAST.CDS.4025 or Aeromonas_bestiarum_S25_bc25__testmultiplegenomes.RAST.CDS.3393

7. CMP nucleosidase, EC 3.2.2.10
   CMP + H2O -> cytosine + alpha-D-Ribose 5-phosphate  (cytosol)
   Genes: Aeromonas_bestiarum_S25_bc25__testmultiplegenomes.RAST.CDS.3678

8. Cytidine hydrolase, EC 3.2.2.3, 3.2.2.8
   Cytidine + H2O -> cytosine + D-ribose  (cytosol)
   Genes: Aeromonas_bestiarum_S25_bc25__testmultiplegenomes.RAST.CDS.3356

9. ATPcytidine 5-Phosphotransferase, EC 2.7.1.213, 2.7.1.48
   ATP + Cytidine -> ADP + CMP + H+  (cytosol)
   Genes: Aeromonas_bestiarum_S25_bc25__testmultiplegenomes.RAST.CDS.2481

10. cytidine kinase (GTP), EC 2.7.1.213, 2.7.1.48
   Cytidine + GTP -> CMP + GDP + H+  (cytosol)
   Genes: Aeromonas_bestiarum_S25_bc25__testmultiplegenomes.RAST.CDS.2481

11. Cytidylate Kinase (CMP), EC 2.7.4.14, 2.7.4.25
   ATP + CMP <-> ADP + CDP  (cytosol)
   Genes: Aeromonas_bestiarum_S25_bc25__testmultiplegenomes.RAST.CDS.2052

12. Nucleoside-Diphosphate Kinase (ATP:CDP), EC 2.7.4.6
   ATP + CDP <-> ADP + CTP  (cytosol)
   Genes: Aeromonas_bestiarum_S25_bc25__testmultiplegenomes.RAST.CDS.1905

13. dCTP deaminase, EC 3.5.4.13
   CTP + H2O + H+ -> Ammonium + UTP  (cytosol)
   Genes: Aeromonas_bestiarum_S25_bc25__testmultiplegenomes.RAST.CDS.2482

14. CTP Synthase (NH3), EC 6.3.4.2
   ATP + Ammonium + UTP -> ADP + CTP + 2 H+ + phosphate  (cytosol)
   Genes: Aeromonas_bestiarum_S25_bc25__testmultiplegenomes.RAST.CDS.981

15. Nucleoside triphosphate pyrophosphorylase (ctp), EC 3.6.1.65, 3.6.1.8, 3.6.1.9
   CTP + H2O -> CMP + H+ + Diphosphate  (cytosol)
   Genes: Aeromonas_bestiarum_S25_bc25__testmultiplegenomes.RAST.CDS.980

16. ribonucleoside-triphosphate reductase (CTP), EC 1.17.4.2
   CTP + Reduced thioredoxin -> dCTP + H2O + Oxidized thioredoxin  (cytosol)
   Genes: Aeromonas_bestiarum_S25_bc25__testmultiplegenomes.RAST.CDS.3600

17. dCTP deaminase, EC 3.5.4.13
   dCTP + H2O + H+ -> dUTP + Ammonium  (cytosol)
   Genes: Aeromonas_bestiarum_S25_bc25__testmultiplegenomes.RAST.CDS.2482

18. Nucleoside-Diphosphate Kinase (ATP:dUDP), EC 2.7.4.6
   ATP + dUDP <-> ADP + dUTP  (cytosol)
   Genes: Aeromonas_bestiarum_S25_bc25__testmultiplegenomes.RAST.CDS.1905

19. Nucleoside-Diphosphate Kinase (ATP:dCDP), EC 2.7.4.6
   ATP + dCDP <-> ADP + dCTP  (cytosol)
   Genes: Aeromonas_bestiarum_S25_bc25__testmultiplegenomes.RAST.CDS.1905

20. UTPcytidine 5-phosphotransferase
   Cytidine + UTP -> CMP + H+ + UDP  (cytosol)
   Genes: Aeromonas_bestiarum_S25_bc25__testmultiplegenomes.RAST.CDS.2481

21. Nucleoside-Diphosphate Kinase (ATP:UDP), EC 2.7.4.6
   ATP + UDP <-> ADP + UTP  (cytosol)
   Genes: Aeromonas_bestiarum_S25_bc25__testmultiplegenomes.RAST.CDS.1905

22. Nucleoside triphosphate pyrophosphorylase (utp), EC 3.6.1.8, 3.6.1.9
   H2O + UTP -> H+ + Diphosphate + UMP  (cytosol)
   Genes: Aeromonas_bestiarum_S25_bc25__testmultiplegenomes.RAST.CDS.980

23. UMP Kinase, EC 2.7.4.14, 2.7.4.22, 2.7.4.4
   ATP + UMP <-> ADP + UDP  (cytosol)
   Genes: Aeromonas_bestiarum_S25_bc25__testmultiplegenomes.RAST.CDS.3653

24. ribonucleoside-triphosphate reductase (UTP), EC 1.17.4.2
   Reduced thioredoxin + UTP -> dUTP + H2O + Oxidized thioredoxin  (cytosol)
   Genes: Aeromonas_bestiarum_S25_bc25__testmultiplegenomes.RAST.CDS.3600

25. Ribonucleoside-Diphosphate Reductase (CDP), EC 1.17.4.1
   CDP + Reduced thioredoxin -> dCDP + H2O + Oxidized thioredoxin  (cytosol)
   Genes: Aeromonas_bestiarum_S25_bc25__testmultiplegenomes.RAST.CDS.2589 or Aeromonas_bestiarum_S25_bc25__testmultiplegenomes.RAST.CDS.2588

26. Cytidylate Kinase (dCMP), EC 2.7.4.13, 2.7.4.14, 2.7.4.25
   ATP + dCMP <-> ADP + dCDP  (cytosol)
   Genes: Aeromonas_bestiarum_S25_bc25__testmultiplegenomes.RAST.CDS.2052

27. ribonucleoside-diphosphate reductase (CDP) (glutaredoxin)
   CDP + glutaredoxin (reduced) -> dCDP + glutaredoxin (oxidized) + H2O  (cytosol)
   Genes: Aeromonas_bestiarum_S25_bc25__testmultiplegenomes.RAST.CDS.2905

28. Deoxyuridine Kinase (ATP:Deoxyuridine), EC 2.7.1.145, 2.7.1.21
   ATP + Deoxyuridine -> ADP + dUMP + H+  (cytosol)
   Genes: Aeromonas_bestiarum_S25_bc25__testmultiplegenomes.RAST.CDS.2067

29. Thymidylate Synthase, EC 2.1.1.45
   dUMP + 5,10-Methylenetetrahydrofolate -> 7,8-Dihydrofolate + dTMP  (cytosol)
   Genes: Aeromonas_bestiarum_S25_bc25__testmultiplegenomes.RAST.CDS.823

30. DTMP Kinase, EC 2.7.4.12, 2.7.4.13, 2.7.4.9
   ATP + dTMP -> ADP + dTDP  (cytosol)
   Genes: Aeromonas_bestiarum_S25_bc25__testmultiplegenomes.RAST.CDS.2505

31. Nucleoside-Diphosphate Kinase (ATP:dTDP), EC 2.7.4.6
   ATP + dTDP <-> ADP + dTTP  (cytosol)
   Genes: Aeromonas_bestiarum_S25_bc25__testmultiplegenomes.RAST.CDS.1905

32. Nucleoside triphosphate pyrophosphorylase (dttp), EC 3.6.1.19, 3.6.1.9
   dTTP + H2O -> dTMP + H+ + Diphosphate  (cytosol)
   Genes: Aeromonas_bestiarum_S25_bc25__testmultiplegenomes.RAST.CDS.980

33. ATP:dUMP Phosphotransferase
   ATP + dUMP <-> ADP + dUDP  (cytosol)
   Genes: Aeromonas_bestiarum_S25_bc25__testmultiplegenomes.RAST.CDS.2505

34. Deoxyuridine Phosphorylase, EC 2.4.2.1, 2.4.2.2, 2.4.2.3
   Deoxyuridine + phosphate <-> 2-Deoxy-D-ribose 1-phosphate + uracil  (cytosol)
   Genes: Aeromonas_bestiarum_S25_bc25__testmultiplegenomes.RAST.CDS.4211 or Aeromonas_bestiarum_S25_bc25__testmultiplegenomes.RAST.CDS.1519

35. Gp4G hydrolase
   P1,P4-Bis(5-guanosyl) tetraphosphate + H2O -> 2 GDP + 2 H+  (cytosol)
   Genes: Aeromonas_bestiarum_S25_bc25__testmultiplegenomes.RAST.CDS.1100

36. guanosine-5-triphosphate,3-diphosphate diphosphatase, EC 3.6.1.11, 3.6.1.40
   Guanosine 3-diphosphate 5-triphosphate + H2O -> H+ + phosphate + Guanosine 3,5-bis(diphosphate)  (cytosol)
   Genes: Aeromonas_bestiarum_S25_bc25__testmultiplegenomes.RAST.CDS.184

37. guanosine-3,5-bis(diphosphate) 3-diphosphatase, EC 3.1.7.2
   H2O + Guanosine 3,5-bis(diphosphate) -> GDP + Diphosphate  (cytosol)
   Genes: Aeromonas_bestiarum_S25_bc25__testmultiplegenomes.RAST.CDS.84

38. Inosine hydrolase, EC 3.2.2.1, 3.2.2.2, 3.2.2.8
   H2O + Inosine -> Hypoxanthine + D-ribose  (cytosol)
   Genes: Aeromonas_bestiarum_S25_bc25__testmultiplegenomes.RAST.CDS.3312

39. hypoxanthine dehydrogenase, EC 1.17.1.4
   H2O + Hypoxanthine + NAD+ -> H+ + NADH + Xanthine  (cytosol)
   Genes: Aeromonas_bestiarum_S25_bc25__testmultiplegenomes.RAST.CDS.2358 or Aeromonas_bestiarum_S25_bc25__testmultiplegenomes.RAST.CDS.2360 or Aeromonas_bestiarum_S25_bc25__testmultiplegenomes.RAST.CDS.2359

40. Purine-Nucleoside Phosphorylase (Xanthosine), EC 2.4.2.-, 2.4.2.1
   phosphate + xanthosine <-> alpha-D-Ribose 1-phosphate + Xanthine  (cytosol)
   Genes: Aeromonas_bestiarum_S25_bc25__testmultiplegenomes.RAST.CDS.1519 or Aeromonas_bestiarum_S25_bc25__testmultiplegenomes.RAST.CDS.4211

41. Purine-Nucleoside Phosphorylase (Adenosine), EC 2.4.2.1
   Adenosine + phosphate <-> Adenine + alpha-D-Ribose 1-phosphate  (cytosol)
   Genes: Aeromonas_bestiarum_S25_bc25__testmultiplegenomes.RAST.CDS.4211 or Aeromonas_bestiarum_S25_bc25__testmultiplegenomes.RAST.CDS.1519

42. Nucleoside-Diphosphate Kinase (ATP:GDP), EC 2.7.4.6
   ATP + GDP <-> ADP + GTP  (cytosol)
   Genes: Aeromonas_bestiarum_S25_bc25__testmultiplegenomes.RAST.CDS.1905

43. Nucleoside-Diphosphate Kinase (ATP:DIDP), EC 2.7.4.6
   ATP + dIDP <-> ADP + dITP(4-)  (cytosol)
   Genes: Aeromonas_bestiarum_S25_bc25__testmultiplegenomes.RAST.CDS.1905

44. Nucleoside Triphosphate Pyrophosphorylase (dITP), EC 3.6.1.-, 3.6.1.66
   dITP(4-) + H2O -> 2-deoxyinosine 5-phosphate(2-) + H+ + Diphosphate  (cytosol)
   Genes: Aeromonas_bestiarum_S25_bc25__testmultiplegenomes.RAST.CDS.1004

45. 5-Nucleotidase (dAMP), EC 3.1.3.5, 3.1.3.89
   dAMP(2-) + H2O -> 2-deoxyadenosine + phosphate  (cytosol)
   Genes: (Aeromonas_bestiarum_S25_bc25__testmultiplegenomes.RAST.CDS.3853 or Aeromonas_bestiarum_S25_bc25__testmultiplegenomes.RAST.CDS.1349 or Aeromonas_bestiarum_S25_bc25__testmultiplegenomes.RAST.CDS.2196) or Aeromonas_bestiarum_S25_bc25__testmultiplegenomes.RAST.CDS.987 or (Aeromonas_bestiarum_S25_bc25__testmultiplegenomes.RAST.CDS.3196 or Aeromonas_bestiarum_S25_bc25__testmultiplegenomes.RAST.CDS.184 or Aeromonas_bestiarum_S25_bc25__testmultiplegenomes.RAST.CDS.987)

46. Deoxyadenosine Deaminase, EC 3.5.4.4
   2-deoxyadenosine + H2O + H+ -> Deoxyinosine + Ammonium  (cytosol)
   Genes: Aeromonas_bestiarum_S25_bc25__testmultiplegenomes.RAST.CDS.2940 or Aeromonas_bestiarum_S25_bc25__testmultiplegenomes.RAST.CDS.4664

47. 5-Nucleotidase (AMP), EC 3.1.3.5
   AMP + H2O -> Adenosine + phosphate  (cytosol)
   Genes: Aeromonas_bestiarum_S25_bc25__testmultiplegenomes.RAST.CDS.2941 or Aeromonas_bestiarum_S25_bc25__testmultiplegenomes.RAST.CDS.716 or Aeromonas_bestiarum_S25_bc25__testmultiplegenomes.RAST.CDS.987 or (Aeromonas_bestiarum_S25_bc25__testmultiplegenomes.RAST.CDS.2196 or Aeromonas_bestiarum_S25_bc25__testmultiplegenomes.RAST.CDS.1349 or Aeromonas_bestiarum_S25_bc25__testmultiplegenomes.RAST.CDS.3853)

48. nucleoside-triphosphatase (GTP), EC 3.6.1.15, 3.6.1.5, 3.6.5.1
   GTP + H2O -> GDP + H+ + phosphate  (cytosol)
   Genes: Aeromonas_bestiarum_S25_bc25__testmultiplegenomes.RAST.CDS.3990

49. Nucleoside Triphosphate Pyrophosphorylase (XTP), EC 3.6.1.-, 3.6.1.66
   H2O + XTP -> H+ + Diphosphate + Xanthosine 5-phosphate  (cytosol)
   Genes: Aeromonas_bestiarum_S25_bc25__testmultiplegenomes.RAST.CDS.1004

50. GMP Synthase, EC 6.3.5.2
   ATP + L-glutamine + H2O + Xanthosine 5-phosphate -> AMP + L-glutamate + GMP + 2 H+ + Diphosphate  (cytosol)
   Genes: Aeromonas_bestiarum_S25_bc25__testmultiplegenomes.RAST.CDS.2794 or Aeromonas_bestiarum_S25_bc25__testmultiplegenomes.RAST.CDS.2794

51. Guanylate Kinase (GMP:ATP), EC 2.7.4.8
   ATP + GMP <-> ADP + GDP  (cytosol)
   Genes: Aeromonas_bestiarum_S25_bc25__testmultiplegenomes.RAST.CDS.82

52. guanylate kinase (GMPdATP), EC 2.7.4.8
   dATP + GMP <-> dADP + GDP  (cytosol)
   Genes: Aeromonas_bestiarum_S25_bc25__testmultiplegenomes.RAST.CDS.82

53. Nucleoside-Diphosphate Kinase (ATP:dADP), EC 2.7.4.6
   ATP + dADP <-> ADP + dATP  (cytosol)
   Genes: Aeromonas_bestiarum_S25_bc25__testmultiplegenomes.RAST.CDS.1905

54. ATP:AMP Phosphotransferase Ec:2.7.4.11
   ATP + dAMP(2-) <-> ADP + dADP  (cytosol)
   Genes: Aeromonas_bestiarum_S25_bc25__testmultiplegenomes.RAST.CDS.2672

55. GMP Reductase, EC 1.7.1.7
   GMP + 2 H+ + NADPH -> IMP + NADP+ + Ammonium  (cytosol)
   Genes: Aeromonas_bestiarum_S25_bc25__testmultiplegenomes.RAST.CDS.1252

56. Adenylosuccinate Synthase, EC 6.3.4.4
   L-aspartate + GTP + IMP -> N6-(1,2-Dicarboxyethyl)-AMP + GDP + 2 H+ + phosphate  (cytosol)
   Genes: Aeromonas_bestiarum_S25_bc25__testmultiplegenomes.RAST.CDS.3547

57. IMP Dehydrogenase, EC 1.1.1.205
   H2O + IMP + NAD+ -> H+ + NADH + Xanthosine 5-phosphate  (cytosol)
   Genes: Aeromonas_bestiarum_S25_bc25__testmultiplegenomes.RAST.CDS.2795

58. 5-Nucleotidase (XMP), EC 3.1.3.5
   H2O + Xanthosine 5-phosphate -> phosphate + xanthosine  (cytosol)
   Genes: Aeromonas_bestiarum_S25_bc25__testmultiplegenomes.RAST.CDS.987 or (Aeromonas_bestiarum_S25_bc25__testmultiplegenomes.RAST.CDS.2196 or Aeromonas_bestiarum_S25_bc25__testmultiplegenomes.RAST.CDS.3853 or Aeromonas_bestiarum_S25_bc25__testmultiplegenomes.RAST.CDS.1349) or (Aeromonas_bestiarum_S25_bc25__testmultiplegenomes.RAST.CDS.3196 or Aeromonas_bestiarum_S25_bc25__testmultiplegenomes.RAST.CDS.184 or Aeromonas_bestiarum_S25_bc25__testmultiplegenomes.RAST.CDS.987)

59. Xanthosine hydrolase, EC 3.2.2.1
   H2O + xanthosine -> D-ribose + Xanthine  (cytosol)
   Genes: Aeromonas_bestiarum_S25_bc25__testmultiplegenomes.RAST.CDS.3312

60. 5-Nucleotidase (GMP), EC 3.1.3.5
   GMP + H2O -> Guanosine + phosphate  (cytosol)
   Genes: Aeromonas_bestiarum_S25_bc25__testmultiplegenomes.RAST.CDS.987 or (Aeromonas_bestiarum_S25_bc25__testmultiplegenomes.RAST.CDS.1349 or Aeromonas_bestiarum_S25_bc25__testmultiplegenomes.RAST.CDS.3853 or Aeromonas_bestiarum_S25_bc25__testmultiplegenomes.RAST.CDS.2196) or (Aeromonas_bestiarum_S25_bc25__testmultiplegenomes.RAST.CDS.987 or Aeromonas_bestiarum_S25_bc25__testmultiplegenomes.RAST.CDS.3196 or Aeromonas_bestiarum_S25_bc25__testmultiplegenomes.RAST.CDS.184)

61. Guanosine ribohydrolase, EC 3.2.2.1, 3.2.2.8
   Guanosine + H2O -> Guanine + D-ribose  (cytosol)
   Genes: Aeromonas_bestiarum_S25_bc25__testmultiplegenomes.RAST.CDS.3312

62. guanosine kinase, EC 2.7.1.73
   ATP + Guanosine -> ADP + GMP + H+  (cytosol)
   Genes: Aeromonas_bestiarum_S25_bc25__testmultiplegenomes.RAST.CDS.2669

63. Nucleoside triphosphate pyrophosphorylase (atp), EC 3.6.1.8, 3.6.1.9
   ATP + H2O -> AMP + H+ + Diphosphate  (cytosol)
   Genes: Aeromonas_bestiarum_S25_bc25__testmultiplegenomes.RAST.CDS.980 or Aeromonas_bestiarum_S25_bc25__testmultiplegenomes.RAST.CDS.2880

64. ATP:pseudouridine 5-phosphotransferase
   ATP + Pseudouridine <-> ADP + H+ + Pseudouridine 5-phosphate  (cytosol)
   Genes: Aeromonas_bestiarum_S25_bc25__testmultiplegenomes.RAST.CDS.3949

65. Ribonucleoside-Diphosphate Reductase (ADP), EC 1.17.4.1
   ADP + Reduced thioredoxin -> dADP + H2O + Oxidized thioredoxin  (cytosol)
   Genes: Aeromonas_bestiarum_S25_bc25__testmultiplegenomes.RAST.CDS.2589 or Aeromonas_bestiarum_S25_bc25__testmultiplegenomes.RAST.CDS.2588

66. ribonucleoside-diphosphate reductase (ADP) (glutaredoxin)
   ADP + glutaredoxin (reduced) -> dADP + glutaredoxin (oxidized) + H2O  (cytosol)
   Genes: Aeromonas_bestiarum_S25_bc25__testmultiplegenomes.RAST.CDS.2905

67. Ribonucleoside-Diphosphate Reductase (GDP), EC 1.17.4.1
   GDP + Reduced thioredoxin -> dGDP + H2O + Oxidized thioredoxin  (cytosol)
   Genes: (Aeromonas_bestiarum_S25_bc25__testmultiplegenomes.RAST.CDS.186 or Aeromonas_bestiarum_S25_bc25__testmultiplegenomes.RAST.CDS.1814) or Aeromonas_bestiarum_S25_bc25__testmultiplegenomes.RAST.CDS.2589 or Aeromonas_bestiarum_S25_bc25__testmultiplegenomes.RAST.CDS.2588

68. Deoxyguanylate Kinase (dGMP:ATP), EC 2.7.4.12, 2.7.4.13, 2.7.4.8
   ATP + dGMP <-> ADP + dGDP  (cytosol)
   Genes: Aeromonas_bestiarum_S25_bc25__testmultiplegenomes.RAST.CDS.82

69. Nucleoside-Diphosphate Kinase (ATP:dGDP), EC 2.7.4.6
   ATP + dGDP <-> ADP + dGTP  (cytosol)
   Genes: Aeromonas_bestiarum_S25_bc25__testmultiplegenomes.RAST.CDS.1905

70. Nucleoside triphosphate pyrophosphorylase (dgtp), EC 3.6.1.-, 3.6.1.19, 3.6.1.9
   dGTP + H2O -> dGMP + H+ + Diphosphate  (cytosol)
   Genes: Aeromonas_bestiarum_S25_bc25__testmultiplegenomes.RAST.CDS.980

71. 5-Nucleotidase (dGMP), EC 3.1.3.5, 3.1.3.89
   dGMP + H2O -> Deoxyguanosine + phosphate  (cytosol)
   Genes: (Aeromonas_bestiarum_S25_bc25__testmultiplegenomes.RAST.CDS.987 or Aeromonas_bestiarum_S25_bc25__testmultiplegenomes.RAST.CDS.184 or Aeromonas_bestiarum_S25_bc25__testmultiplegenomes.RAST.CDS.3196) or Aeromonas_bestiarum_S25_bc25__testmultiplegenomes.RAST.CDS.987 or (Aeromonas_bestiarum_S25_bc25__testmultiplegenomes.RAST.CDS.1349 or Aeromonas_bestiarum_S25_bc25__testmultiplegenomes.RAST.CDS.3853 or Aeromonas_bestiarum_S25_bc25__testmultiplegenomes.RAST.CDS.2196)

72. Nucleoside triphosphate tripolyhydrolase, EC 3.1.5.1
   dGTP + H2O -> Deoxyguanosine + triphosphate(5-)  (cytosol)
   Genes: Aeromonas_bestiarum_S25_bc25__testmultiplegenomes.RAST.CDS.1063

73. adenylate kinase (Inorganic triphosphate), EC 2.7.4.3
   AMP + triphosphate(5-) <-> ADP + Diphosphate  (cytosol)
   Genes: Aeromonas_bestiarum_S25_bc25__testmultiplegenomes.RAST.CDS.2672

74. Ribonucleoside-Diphosphate Reductase (UDP), EC 1.17.4.1
   Reduced thioredoxin + UDP -> dUDP + H2O + Oxidized thioredoxin  (cytosol)
   Genes: Aeromonas_bestiarum_S25_bc25__testmultiplegenomes.RAST.CDS.2589 or Aeromonas_bestiarum_S25_bc25__testmultiplegenomes.RAST.CDS.2588

75. ribonucleoside-diphosphate reductase (UDP) (glutaredoxin)
   glutaredoxin (reduced) + UDP -> dUDP + glutaredoxin (oxidized) + H2O  (cytosol)
   Genes: Aeromonas_bestiarum_S25_bc25__testmultiplegenomes.RAST.CDS.2905

76. ribonucleoside-triphosphate reductase (ATP), EC 1.17.4.2
   ATP + Reduced thioredoxin -> dATP + H2O + Oxidized thioredoxin  (cytosol)
   Genes: Aeromonas_bestiarum_S25_bc25__testmultiplegenomes.RAST.CDS.3600

77. ribonucleoside-triphosphate reductase (GTP), EC 1.17.4.2
   GTP + Reduced thioredoxin -> dGTP + H2O + Oxidized thioredoxin  (cytosol)
   Genes: Aeromonas_bestiarum_S25_bc25__testmultiplegenomes.RAST.CDS.3600

78. Sulfate Adenylyltransferase, EC 2.7.7.4
   ATP + H+ + sulfate -> 5-adenylyl sulfate(2-) + Diphosphate  (cytosol)
   Genes: Aeromonas_bestiarum_S25_bc25__testmultiplegenomes.RAST.CDS.4094 or Aeromonas_bestiarum_S25_bc25__testmultiplegenomes.RAST.CDS.4093

79. Adenylyl-Sulfate Kinase, EC 2.7.1.25
   5-adenylyl sulfate(2-) + ATP -> ADP + H+ + Phosphoadenosine phosphosulfate  (cytosol)
   Genes: Aeromonas_bestiarum_S25_bc25__testmultiplegenomes.RAST.CDS.4092

80. Thymidine Kinase (ATP:Thymidine), EC 2.7.1.145, 2.7.1.21
   ATP + Thymidine -> ADP + dTMP + H+  (cytosol)
   Genes: Aeromonas_bestiarum_S25_bc25__testmultiplegenomes.RAST.CDS.2067

81. Uridine hydrolase, EC 3.2.2.3
   H2O + Uridine -> D-ribose + uracil  (cytosol)
   Genes: Aeromonas_bestiarum_S25_bc25__testmultiplegenomes.RAST.CDS.3356

82. ITPcytidine 5-phosphotransferase
   Cytidine + ITP(3-) -> CMP + H+ + IDP(3-)  (cytosol)
   Genes: Aeromonas_bestiarum_S25_bc25__testmultiplegenomes.RAST.CDS.2481

83. Nucleoside-Diphosphate Kinase (ATP:IDP), EC 2.7.4.6
   ATP + IDP(3-) <-> ADP + ITP(3-)  (cytosol)
   Genes: Aeromonas_bestiarum_S25_bc25__testmultiplegenomes.RAST.CDS.1905

84. Nucleoside Triphosphate Pyrophosphorylase (ITP), EC 3.6.1.-, 3.6.1.8, 3.6.1.9
   H2O + ITP(3-) -> H+ + IMP + Diphosphate  (cytosol)
   Genes: Aeromonas_bestiarum_S25_bc25__testmultiplegenomes.RAST.CDS.1004

Genes: Aeromonas_bestiarum_S25_bc25__testmultiplegenomes.RAST.CDS.2672, Aeromonas_bestiarum_S25_bc25__testmultiplegenomes.RAST.CDS.4460, Aeromonas_bestiarum_S25_bc25__testmultiplegenomes.RAST.CDS.2448, Aeromonas_bestiarum_S25_bc25__testmultiplegenomes.RAST.CDS.4294, Aeromonas_bestiarum_S25_bc25__testmultiplegenomes.RAST.CDS.4092, Aeromonas_bestiarum_S25_bc25__testmultiplegenomes.RAST.CDS.3547, Aeromonas_bestiarum_S25_bc25__testmultiplegenomes.RAST.CDS.1100, Aeromonas_bestiarum_S25_bc25__testmultiplegenomes.RAST.CDS.718, Aeromonas_bestiarum_S25_bc25__testmultiplegenomes.RAST.CDS.4025, Aeromonas_bestiarum_S25_bc25__testmultiplegenomes.RAST.CDS.3393, Aeromonas_bestiarum_S25_bc25__testmultiplegenomes.RAST.CDS.3678, Aeromonas_bestiarum_S25_bc25__testmultiplegenomes.RAST.CDS.981, Aeromonas_bestiarum_S25_bc25__testmultiplegenomes.RAST.CDS.3356, Aeromonas_bestiarum_S25_bc25__testmultiplegenomes.RAST.CDS.2481, Aeromonas_bestiarum_S25_bc25__testmultiplegenomes.RAST.CDS.2052, Aeromonas_bestiarum_S25_bc25__testmultiplegenomes.RAST.CDS.2940, Aeromonas_bestiarum_S25_bc25__testmultiplegenomes.RAST.CDS.4664, Aeromonas_bestiarum_S25_bc25__testmultiplegenomes.RAST.CDS.2482, Aeromonas_bestiarum_S25_bc25__testmultiplegenomes.RAST.CDS.82, Aeromonas_bestiarum_S25_bc25__testmultiplegenomes.RAST.CDS.2505, Aeromonas_bestiarum_S25_bc25__testmultiplegenomes.RAST.CDS.2067, Aeromonas_bestiarum_S25_bc25__testmultiplegenomes.RAST.CDS.4211, Aeromonas_bestiarum_S25_bc25__testmultiplegenomes.RAST.CDS.1519, Aeromonas_bestiarum_S25_bc25__testmultiplegenomes.RAST.CDS.1252, Aeromonas_bestiarum_S25_bc25__testmultiplegenomes.RAST.CDS.2794, Aeromonas_bestiarum_S25_bc25__testmultiplegenomes.RAST.CDS.3312, Aeromonas_bestiarum_S25_bc25__testmultiplegenomes.RAST.CDS.2669, Aeromonas_bestiarum_S25_bc25__testmultiplegenomes.RAST.CDS.184, Aeromonas_bestiarum_S25_bc25__testmultiplegenomes.RAST.CDS.2358, Aeromonas_bestiarum_S25_bc25__testmultiplegenomes.RAST.CDS.2360, Aeromonas_bestiarum_S25_bc25__testmultiplegenomes.RAST.CDS.2359, Aeromonas_bestiarum_S25_bc25__testmultiplegenomes.RAST.CDS.2795, Aeromonas_bestiarum_S25_bc25__testmultiplegenomes.RAST.CDS.1905, Aeromonas_bestiarum_S25_bc25__testmultiplegenomes.RAST.CDS.987, Aeromonas_bestiarum_S25_bc25__testmultiplegenomes.RAST.CDS.2196, Aeromonas_bestiarum_S25_bc25__testmultiplegenomes.RAST.CDS.3853, Aeromonas_bestiarum_S25_bc25__testmultiplegenomes.RAST.CDS.1349, Aeromonas_bestiarum_S25_bc25__testmultiplegenomes.RAST.CDS.3196, Aeromonas_bestiarum_S25_bc25__testmultiplegenomes.RAST.CDS.2941, Aeromonas_bestiarum_S25_bc25__testmultiplegenomes.RAST.CDS.716, Aeromonas_bestiarum_S25_bc25__testmultiplegenomes.RAST.CDS.3990, Aeromonas_bestiarum_S25_bc25__testmultiplegenomes.RAST.CDS.980, Aeromonas_bestiarum_S25_bc25__testmultiplegenomes.RAST.CDS.1004, Aeromonas_bestiarum_S25_bc25__testmultiplegenomes.RAST.CDS.2880, Aeromonas_bestiarum_S25_bc25__testmultiplegenomes.RAST.CDS.1063, Aeromonas_bestiarum_S25_bc25__testmultiplegenomes.RAST.CDS.4292, Aeromonas_bestiarum_S25_bc25__testmultiplegenomes.RAST.CDS.84, Aeromonas_bestiarum_S25_bc25__testmultiplegenomes.RAST.CDS.3949, Aeromonas_bestiarum_S25_bc25__testmultiplegenomes.RAST.CDS.2589, Aeromonas_bestiarum_S25_bc25__testmultiplegenomes.RAST.CDS.2588, Aeromonas_bestiarum_S25_bc25__testmultiplegenomes.RAST.CDS.2905, Aeromonas_bestiarum_S25_bc25__testmultiplegenomes.RAST.CDS.186, Aeromonas_bestiarum_S25_bc25__testmultiplegenomes.RAST.CDS.1814, Aeromonas_bestiarum_S25_bc25__testmultiplegenomes.RAST.CDS.3600, Aeromonas_bestiarum_S25_bc25__testmultiplegenomes.RAST.CDS.4094, Aeromonas_bestiarum_S25_bc25__testmultiplegenomes.RAST.CDS.4093, Aeromonas_bestiarum_S25_bc25__testmultiplegenomes.RAST.CDS.823, Aeromonas_bestiarum_S25_bc25__testmultiplegenomes.RAST.CDS.3653

Subsystem: Nucleotide interconversion